Carbohydrate-active enzymes of one genome, by CAZy family (JGI protein ids).
Glycoside Hydrolases (GH) in 270 proteins; GlycosylTransferases (GT) in 108 proteins; Polysaccharide Lyases (PL) in 12 proteins; Carbohydrate Esterases (CE) in 29 proteins; Auxiliary Activitys (AA) in 43 proteins; Carbohydrate-Binding Modules (CBM) in 42 proteins

GH1
  167369
  374139
  4530
  98454
  6453
  9435
GH2
  66716
  68082
  48797
GH3
  61688
  61716
  35870
  26324
  105638
  27676
  64562
  46755
  696950
  40372
  73903
  342362
  81896
  7657
  74492
  48272
  70111
  9236
  104669
  4017
  7543
  42897
GH5
  1253
  36489
  46303
  37736
  586495
  27816
  46601
  28315
  40729
  697858
  30652
  306919
  47751
  47895
  8004
  468075
  74688
  70387
  48627
  71033
  71165
GH6
  71443
GH7
  27069
GH9
  116771
GH10
  28647
  80822
GH11
  990
  64933
  70238
GH12
  47310
  31842
  9459
GH13
  45851
  62048
  38604
  65069
  41313
  30991
  91767
  36601
  224781
  42066
GH13+CBM20
  65293
GH13+GH133
  43190
GH13+GT5
  2434
  4666
  42064
GH15
  45714
GH15+CBM20
  65044
GH16
  35747
  62244
  36450
  493772
  37982
  628086
  4782
  73546
  41740
  41988
  42337
  67914
  43015
  7881
  43581
  44742
  55172
  69749
  49328
GH16+CBM50
  370241
GH17
  30402
  32247
  44395
  44582
  9237
GH18
  36987
  40374
  6747
  6819
  44503
GH18+CBM18
  218390
GH20
  35419
GH27
  41442
GH27+CBM35
  71536
GH28
  27430
  63688
  47014
  65735
  81722
  47765
  68604
  70152
  70085
  28482
GH29
  77967
  4116
GH30
  82352
GH31
  45709
  37016
  27481
  64352
  28697
  47099
  29847
  100581
GH32
  67472
  803
  617876
  31127
  71107
GH35
  60882
  62610
  69401
  9678
GH36
  42073
  9391
GH37
  100212
GH38
  67217
GH42
  47755
GH43
  61235
  35676
  35775
  1489
  45971
  63761
  3109
  3115
  3666
  40278
  5616
  6002
  6981
  43046
  103523
  41045
GH43+CBM35
  2520
GH43+CBM6
  119012
GH43+CBM91
  27783
  64439
  43234
  4121
  65719
GH43+CBMnc
  9357
GH43+GH43
  38800
GH45
  2547
  570973
  34026
GH47
  45980
  63484
  28395
  4410
  107982
  88793
  70137
GH49
  31361
GH51
  37581
  6689
  68851
GH53
  103845
  25856
GH54+CBM42
  61472
GH55
  45926
  65056
  34001
GH62
  36854
GH63
  36491
GH64
  168997
  25364
  78749
GH65+CBMnc
  40568
GH67
  704188
GH71
  282957
GH71+CBM24+CBM24+CBM24+CBM24
  7723
GH72
  201
  27648
  28967
  6232
  2771
GH72+CBM43
  67284
GH76
  564
  46677
  4944
  47598
  31454
  32355
  33423
  91163
GH78
  196102
  68049
  423997
  43218
  69104
  44122
  102300
  71252
GH79
  29403
  295963
  41486
  43928
GH81
  662134
GH85
  32834
GH92
  66580
GH93
  59746
  27547
GH95
  108900
  109940
GH105
  2084
  7437
GH114
  87896
GH115
  63519
GH125
  181
  47711
GH127
  92766
GH128
  1035
  35898
  636246
  29768
  41256
GH131
  1133
GH132
  31453
GH135
  87898
  27870
GH142
  74785
GH152
  315279
GH154
  44751
GHnc
  41220
  52249
  45846
  4761
  6561
GT1
  61561
  35979
  50148
  4200
  73488
  66262
  47415
  6735
  26015
  266565
  99608
GT2
  60972
  45840
  62361
  2232
  46041
  37506
  27576
  87115
  621821
  30970
  6953
  68165
  42805
  7649
  8356
  112741
GT3
  39174
GT4
  35149
  107162
  96825
  47471
  30346
GT8
  61150
  25479
  1246
  38160
  6245
  332619
  6797
  70347
GT15
  4131
  40347
  47965
  32609
GT20
  61795
  1118
  97437
GT21
  2116
GT22
  75502
  72274
  79320
  8305
GT24
  92203
GT32
  4450
  68685
  8954
GT33
  35914
GT34
  2686
  29972
  42245
GT35
  539162
GT39
  26332
  38283
  30093
GT41
  63167
GT48
  330562
GT50
  41194
GT57
  39914
  40585
GT58
  103957
GT59
  5796
GT62
  124540
  166081
  41223
GT66
  37904
GT71
  26156
  87293
  71803
  7214
  33597
GT76
  4287
GT90
  36337
  39098
  42950
GTnc
  101231
  904
  26554
  4996
  29519
  29574
  40135
  5460
  109118
  42019
  42734
  68323
  8349
  32865
  92454
  34064
  26962
  33925
  568352
GTnc+GTnc
  113620
PL1
  27731
  633905
  64379
  102298
  71605
PL3
  30239
  48265
PL4
  541136
  46658
  47840
  703412
PL26
  61808
CE1
  96063
  38042
  71669
CE4
  47642
  62541
  40805
CE5
  522
  61358
  1144
  26210
  38003
  87911
  43463
  71250
CE8
  29454
  277616
  47763
CE8+CE8+CE8+CE8
  95626
CE9
  42316
  44285
CE12
  4128
  5407
CE16
  374303
  702052
CEnc
  77968
  615056
  143883
AA1
  4796
  73486
  66988
  63363
  3426
  48065
  33088
AA2
  380
  103936
  77746
  64853
  62595
AA3
  60933
  104493
  1463
  1494
  37791
  95993
  4087
  88386
  39719
  217401
  29935
  322025
  33958
  9434
  1464
  36618
  107064
  5820
AA6
  380389
AA8+AA3+CBM1
  30523
AA9
  26185
  57401
  53532
AA9+CBM1
  43957
AA9+CBM18
  463692
AA11
  667076
  64488
  25442
AA16
  68077
CBM1
  579391
CBM1+GH10
  79400
CBM1+GH5
  593634
CBM1+GH6
  27070
CBM18
  34223
CBM18+CBM18+CBM18+AA5
  63909
CBM18+CBM18+GH18
  496879
CBM18+CE4+CBM18+CBM18
  468424
CBM18+GH16
  37685
CBM18+GH18
  493553
CBM20
  238181
CBM21
  629764
CBM21+GH15
  68418
CBM48
  88251
CBM48+GH13
  700002
CBM50
  34514
CBM50+CBM50+CBM50
  678992
CBM50+CBM50+CBM50+CBM50+CBM50+CBM50+CBM50
  37126
CBM50+GHnc
  31520
CBM63
  38048
  42947
CBM87+CE18
  46657

Name of this entry: Aureobasidium pullulans var. subglaciale EXF-2481 (Aurpu_var_sub1).